AGORA2 Bacteroides uniformis ERR2221138: Peptide metabolism
Organism: Bacteroides uniformis ERR2221138
18 reactions and 4 genes.

- L-alanyl-L-aspartate + Water <=> L-alanine + L-aspartate in the cytosol. Hydrolysis of L-alanyl-L-aspartate (EC 3.4.11.23), encoded by (ERR2221138.contigs.RAST.CDS.1368 or ERR2221138.contigs.RAST.CDS.419) or (ERR2221138.contigs.RAST.CDS.868 or ERR2221138.contigs.RAST.CDS.1666).
- L-alanyl-L-glutamine + Water <=> L-alanine + L-glutamine in the cytosol. Hydrolysis of L-alanyl-L-glutamine (EC 3.4.11.23), encoded by (ERR2221138.contigs.RAST.CDS.419 or ERR2221138.contigs.RAST.CDS.1368) or (ERR2221138.contigs.RAST.CDS.1666 or ERR2221138.contigs.RAST.CDS.868).
- L-alanyl-L-glutamate + Water <=> L-alanine + L-glutamate in the cytosol. Hydrolysis of L-alanyl-L-glutamate (EC 3.4.11.23), encoded by (ERR2221138.contigs.RAST.CDS.1368 or ERR2221138.contigs.RAST.CDS.419) or (ERR2221138.contigs.RAST.CDS.1666 or ERR2221138.contigs.RAST.CDS.868).
- L-alanylglycine + Water <=> L-alanine + Glycine in the cytosol. Hydrolysis of L-alanylglycine (EC 3.4.11.23), encoded by (ERR2221138.contigs.RAST.CDS.419 or ERR2221138.contigs.RAST.CDS.1368) or (ERR2221138.contigs.RAST.CDS.868 or ERR2221138.contigs.RAST.CDS.1666).
- L-alanyl-L-histidine + Water <=> L-alanine + L-histidine in the cytosol. Hydrolysis of L-alanyl-L-histidine (EC 3.4.11.23), encoded by (ERR2221138.contigs.RAST.CDS.1368 or ERR2221138.contigs.RAST.CDS.419) or (ERR2221138.contigs.RAST.CDS.868 or ERR2221138.contigs.RAST.CDS.1666).
- L-alanyl-L-leucine + Water <=> L-alanine + L-leucine in the cytosol. Hydrolysis of L-alanyl-L-leucine (EC 3.4.11.23), encoded by (ERR2221138.contigs.RAST.CDS.1368 or ERR2221138.contigs.RAST.CDS.419) or (ERR2221138.contigs.RAST.CDS.868 or ERR2221138.contigs.RAST.CDS.1666).
- L-alanyl-L-threonine + Water <=> L-alanine + L-threonine in the cytosol. Hydrolysis of L-alanyl-L-threonine (EC 3.4.11.23), encoded by (ERR2221138.contigs.RAST.CDS.419 or ERR2221138.contigs.RAST.CDS.1368) or (ERR2221138.contigs.RAST.CDS.868 or ERR2221138.contigs.RAST.CDS.1666).
- Water + L-methionyl-L-alanine <=> L-alanine + L-methionine in the cytosol. Hydrolysis of L-methionyl-L-alanine (EC 3.4.11.23), encoded by (ERR2221138.contigs.RAST.CDS.419 or ERR2221138.contigs.RAST.CDS.1368) or (ERR2221138.contigs.RAST.CDS.1666 or ERR2221138.contigs.RAST.CDS.868).
- Glycyl-L-methionine + Water <=> Glycine + L-methionine in the cytosol. Hydrolysis of Glycyl-L-methionine (EC 3.4.11.23), encoded by (ERR2221138.contigs.RAST.CDS.419 or ERR2221138.contigs.RAST.CDS.1368) or (ERR2221138.contigs.RAST.CDS.1666 or ERR2221138.contigs.RAST.CDS.868).
- Glycyl-L-asparagine + Water <=> L-asparagine + Glycine in the cytosol. Hydrolysis of Glycyl-L-asparagine (EC 3.4.11.23), encoded by (ERR2221138.contigs.RAST.CDS.1368 or ERR2221138.contigs.RAST.CDS.419) or (ERR2221138.contigs.RAST.CDS.1666 or ERR2221138.contigs.RAST.CDS.868).
- Glycyl-L-aspartate + Water <=> L-aspartate + Glycine in the cytosol. Hydrolysis of Glycyl-L-aspartate (EC 3.4.11.23), encoded by (ERR2221138.contigs.RAST.CDS.419 or ERR2221138.contigs.RAST.CDS.1368) or (ERR2221138.contigs.RAST.CDS.1666 or ERR2221138.contigs.RAST.CDS.868).
- Glycyl-L-glutamine + Water <=> L-glutamine + Glycine in the cytosol. Hydrolysis of Glycyl-L-glutamine (EC 3.4.11.23), encoded by (ERR2221138.contigs.RAST.CDS.419 or ERR2221138.contigs.RAST.CDS.1368) or (ERR2221138.contigs.RAST.CDS.1666 or ERR2221138.contigs.RAST.CDS.868).
- Glycyl-L-glutamate + Water <=> L-glutamate + Glycine in the cytosol. Hydrolysis of Glycyl-L-glutamate (EC 3.4.11.23), encoded by (ERR2221138.contigs.RAST.CDS.1368 or ERR2221138.contigs.RAST.CDS.419) or (ERR2221138.contigs.RAST.CDS.1666 or ERR2221138.contigs.RAST.CDS.868).
- Glycylleucine + Water <=> Glycine + L-leucine in the cytosol. Hydrolysis of Glycylleucine (EC 3.4.11.2), encoded by (ERR2221138.contigs.RAST.CDS.1368 or ERR2221138.contigs.RAST.CDS.419) or (ERR2221138.contigs.RAST.CDS.1666 or ERR2221138.contigs.RAST.CDS.868).
- Glycylphenylalanine + Water <=> Glycine + L-phenylalanine in the cytosol. Hydrolysis of Glycylphenylalanine (EC 3.4.11.2), encoded by (ERR2221138.contigs.RAST.CDS.419 or ERR2221138.contigs.RAST.CDS.1368) or (ERR2221138.contigs.RAST.CDS.868 or ERR2221138.contigs.RAST.CDS.1666).
- Glycylproline + Water <=> Glycine + L-proline in the cytosol. Hydrolysis of Prolylglycine (EC 3.4.13.18), encoded by (ERR2221138.contigs.RAST.CDS.419 or ERR2221138.contigs.RAST.CDS.1368) or (ERR2221138.contigs.RAST.CDS.1666 or ERR2221138.contigs.RAST.CDS.868).
- Glycyl-L-tyrosine + Water <=> Glycine + L-tyrosine in the cytosol. Hydrolysis of Glycyl-L-tyrosine (EC 3.4.11.23), encoded by (ERR2221138.contigs.RAST.CDS.419 or ERR2221138.contigs.RAST.CDS.1368) or (ERR2221138.contigs.RAST.CDS.868 or ERR2221138.contigs.RAST.CDS.1666).
- Gly-Cys + Water => L-cysteine + Glycine in the cytosol. Gly-Cys aminopeptidase, encoded by (ERR2221138.contigs.RAST.CDS.1368 or ERR2221138.contigs.RAST.CDS.419) or (ERR2221138.contigs.RAST.CDS.1666 or ERR2221138.contigs.RAST.CDS.868).